EMBL GEMs Buchnera aphidicola str Sg Schizaphis graminum, a genome-scale metabolic model of Buchnera aphidicola str Sg Schizaphis graminum: subsystems with one or two reactions
The model file names no subsystems; reactions are grouped by the subsystem or pathway that their identifiers have in BiGG, VMH, KEGG or MetaCyc, so a group may be only a fragment of its pathway.

PHAs Metabolism
- (R)-3-Hydroxyoctanoyl-[acyl-carrier protein] + Coenzyme A ⇌ Acyl carrier protein + (R)-Hydroxyoctanoyl-CoA in the cytosol. 3 Hydroxyacyl ACPCoA Transacylase, no gene assigned.
- 3-Oxooctanoyl-CoA + H+ + Nicotinamide adenine dinucleotide phosphate - reduced ⇌ Nicotinamide adenine dinucleotide phosphate + (R)-Hydroxyoctanoyl-CoA in the cytosol. 3R  3 Hydroxyacyl CoANADP oxidoreductase (EC 1.1.1.36), no gene assigned.

Aminosugars metabolism
- N-Acetyl-D-glucosamine 6-phosphate ⇌ N-Acetyl-D-glucosamine 1-phosphate in the cytosol. Phosphoacetylglucosamine mutase (EC 5.4.2.3), no gene assigned.

Vitamins & Cofactor Biosynthesis
- Acyl carrier protein + H2O → Apoprotein + H+ + Pantetheine 4'-phosphate in the cytosol. [acyl-carrier-protein] phosphodiesterase (EC 3.1.4.14), no gene assigned.

IMP Biosynthesis
- 5-amino-1-(5-phospho-D-ribosyl)imidazole + CO2 ⇌ 5-amino-1-(5-phospho-D-ribosyl)imidazole-4-carboxylate + H+ in the cytosol. Phosphoribosylaminoimidazole carboxylase (EC 4.1.1.21), no gene assigned.

Purine metabolism
- Allantoin [extracellular space] + H+ [extracellular space] ⇌ Allantoin [cytosol] + H+ [cytosol]. Allantoin transport in via proton symport, no gene assigned.
- ATP + Deoxyguanosine → ADP + DGMP + H+ in the cytosol. Deoxyguanosine kinase (EC 2.7.1.113, 2.7.1.145, 2.7.1.74), no gene assigned.

Aromatic Compound degradation
- ATP + Coenzyme A + 4 H+ + Benzoate → AMP + Diphosphate + Benzoyl-CoA in the cytosol. Benzoate CoA ligase (EC 6.2.1.25), no gene assigned.
- Coenzyme A + 4 H+ + O-Succinylbenzoyl-CoA ⇌ Succinyl-CoA + Benzoyl-CoA in the cytosol. Benzoylsuccinyl-CoA thiolase, no gene assigned.

Nucleotides
- CMP + CTP ⇌ 2 CDP in the cytosol. Adenylate kinase, encoded by WP_011053979.1.
- CTP + DCMP ⇌ CDP + DCDP in the cytosol. Adenylate kinase, encoded by WP_011053979.1.

Pyrimidine metabolism
- DCMP + H+ + H2O ⇌ DUMP + Ammonium in the cytosol. DCMP deaminase (EC 3.5.4.12), no gene assigned.
- H+ + IDP + Phosphoenolpyruvate → ITP + Pyruvate in the cytosol. Pyruvate kinase(5) (EC 2.7.1.40), no gene assigned.

Secondary transporters
- 2-Dehydro-3-deoxy-D-gluconate [extracellular space] + H+ [extracellular space] ⇌ 2-Dehydro-3-deoxy-D-gluconate [cytosol] + H+ [cytosol]. 2-dehydro-3-deoxy-D-gluconate transport via proton symport, reversible, no gene assigned.

Lysine biosynthesis
- 2,3-Dihydrodipicolinate + H+ + Nicotinamide adenine dinucleotide - reduced ⇌ Nicotinamide adenine dinucleotide + 2,3,4,5-Tetrahydrodipicolinate in the cytosol. Dihydrodipicolinate reductase (NADH) reversible (EC 1.3.1.26), no gene assigned.

Folate biosynthesis
- Dihydroneopterin → Glycolaldehyde + 2 Amino 4 hydroxy 6 hydroxymethyl 7 8 dihydropteridine in the cytosol. Dihydroneopterin aldolase, no gene assigned.
- 4-Aminobenzoate + 2 Amino 4 hydroxy 6 hydroxymethyl 7 8 dihydropteridine → Dihydropteroate + H2O in the cytosol. Dihydropteroate synthase, no gene assigned.

Lysine metabolism
- 2-Oxoglutarate + D-Lysine ⇌ D-Glutamate + 6-Amino-2-oxohexanoate in the cytosol. D Lysine2 oxoglutarate aminotransferase, no gene assigned.
- Pyruvate + D-Lysine ⇌ D-Alanine + 6-Amino-2-oxohexanoate in the cytosol. D Lysinepyruvate aminotransferase, no gene assigned.

Iron uptake and metabolism
- 2 Flavodoxin semi oxidized + Nicotinamide adenine dinucleotide phosphate - reduced → 2 Flavodoxin reduced + H+ + Nicotinamide adenine dinucleotide phosphate in the cytosol. Flavodoxin reductase (NADPH), encoded by WP_011053812.1 and WP_011054064.1.

Carbohydrates and related molecules
- H2O + Formamide → Formate + Ammonium in the cytosol. FORAMD (EC 3.5.1.49), no gene assigned.
- H+ + L-tartrate → CO2 + (R)-Glycerate in the cytosol. Tartrate decarboxylase (EC 4.1.1.73), no gene assigned.

Calvin cycle/Pentose phosphate pathway
- (R)-S-Lactoylglutathione ⇌ Reduced glutathione + Methylglyoxal in the cytosol. Glyoxalase I; Ni-dependent (EC 4.4.1.5), no gene assigned.

Butanoate metabolism
- CO2 + H2O ⇌ H+ + Bicarbonate in the cytosol. HCO3 equilibration reaction (EC 4.2.1.1), spontaneous (no gene).

Energy Metabolism
- 2 H2 + Nicotinamide adenine dinucleotide phosphate + Ferredoxin (oxidized form 4:2) ⇌ 3 H+ + Nicotinamide adenine dinucleotide phosphate - reduced + Ferredoxin (reduced form 4:2) in the cytosol. Ferredoxin NADPH linked hydrogenase, no gene assigned.

Nucleotide Metabolism
- H+ + H2O + 5-Methylcytosine ⇌ Ammonium + Thymine in the cytosol. 5-Methylcytosine aminohydrolase (EC 3.5.4.1), encoded by WP_011053772.1.

Polyprenyl Metabolism
- 2-C-methyl-D-erythritol 2,4-cyclodiphosphate + H+ → 1-hydroxy-2-methyl-2-(E)-butenyl 4-diphosphate + H2O in the cytosol. 2C-methyl-D-erythritol 2,4 cyclodiphosphate dehydratase, encoded by WP_011053801.1.

Inositol phosphate metabolism
- D-Glucose 6-phosphate → 1D-myo-Inositol 1-phosphate in the cytosol. Myo Inositol 1 phosphate synthase (EC 5.5.1.4), no gene assigned.

Transport, Outer Membrane
- H+ [periplasm] + Minocycline [periplasm] → H+ [cytosol] + Minocycline [extracellular space]. Minocycline transport via TolC system, no gene assigned.

Oxidoreduction of electron transfer metabolites
- 4.5 H+ [cytosol] + Nicotinamide adenine dinucleotide - reduced [cytosol] + Ubiquinone-8 [cytosol] → Nicotinamide adenine dinucleotide [cytosol] + Ubiquinol-8 [cytosol] + 3.5 H+ [extracellular space]. NADH dehydrogenase (ubiquinone-8 & 3.5 protons) (EC 1.6.5.3), encoded by WP_011053682.1 and WP_011053683.1 and WP_011053684.1 and WP_011053685.1 and WP_011053686.1 and WP_011053687.1 and WP_011053688.1 and WP_011053689.1 and WP_011053690.1 and WP_011053691.1 and WP_011053692.1 and WP_011053693.1 and WP_011053694.1.

Biomass and maintenance functions
- ATP + H2O → ADP + H+ + Phosphate in the cytosol. Nucleoside-triphosphatase (ATP) (EC 3.6.4.9), encoded by WP_011053681.1 or WP_011053888.1.
- ATP + H2O → ADP + H+ + Phosphate in the cytosol. ATP maintenance requirement (EC 3.6.1.15, 3.6.1.3, 3.6.1.5), spontaneous (no gene).

Nitrite metabolism
- Nitrate + Reduced thioredoxin → H2O + Nitrite + Oxidized thioredoxin in the cytosol. NTRARz, encoded by WP_011053709.1.

Central Metabolism
- 2-Oxoglutarate + Coenzyme A + Ferredoxin (oxidized form 4:2) → CO2 + H+ + Succinyl-CoA + Ferredoxin (reduced form 4:2) in the cytosol. 2-ketoglutarate ferredoxin oxidoreductase, no gene assigned.

Amino Acid Metabolism
- N2-Acetyl-L-ornithine + L-Glutamate ⇌ N-Acetyl-L-glutamate + Ornithine in the cytosol. Ornithine transacetylase (EC 2.3.1.35), no gene assigned.

Aromatic Acid Breakdown
- Phenylacetic acid [extracellular space] ⇌ Phenylacetic acid [periplasm]. Phenylacetic acid transport via outer membrane porin, encoded by WP_011053867.1.

Anaplerotic Reactions
- H2O + Diphosphate → H+ + 2 Phosphate in the cytosol. Inorganic diphosphatase (EC 3.6.1.1), encoded by WP_011053617.1.

Redox Metabolism
- Hydrogen peroxide + Methanol → Formaldehyde + 2 H2O in the cytosol. Peroxidase (multiple substrates) (EC 1.11.1.7), no gene assigned.

Alternate Carbon source
- H2O + Raffinose → D-Fructose + Melibiose in the periplasm. Raffinose hydrolase (EC 3.2.1.26), no gene assigned.

Pentose and glucuronate interconversions
- ATP + D-Ribulose → ADP + H+ + D-Ribulose 5-phosphate in the cytosol. RBK Dr (EC 2.7.1.16, 2.7.1.47), no gene assigned.

Amino acids and related molecules
- H2O + S-Ribosyl-L-homocysteine → L-Homocysteine + D-Ribose in the cytosol. 5 deoxyribos 5 ylhomocysteinase (EC 4.4.1.21), no gene assigned.

Cofactor and Prosthetic Group Metabolism
- Hydrogen peroxide + Reduced thioredoxin → 2 H2O + Oxidized thioredoxin in the cytosol. Hydrogen peroxide reductase (thioredoxin) (EC 1.11.1.16), encoded by WP_011053625.1 and WP_011054073.1.

Glycine, serine, alanine, and threonine metabolism
- L-Allo-threonine → Acetaldehyde + Glycine in the cytosol. L-allo-Threonine Aldolase (EC 4.1.2.5), encoded by WP_011053803.1.
- L-Threonine → Acetaldehyde + Glycine in the cytosol. Threonine aldolase (EC 4.1.2.5), encoded by WP_011053803.1.

Sulfur metabolism
- 2 Reduced glutathione + Thiosulfate ⇌ Oxidized glutathione + Hydrogen sulfide + Sulfite in the cytosol. Thiosulfate Reductase (EC 2.8.1.3), no gene assigned.